Alanine, aspartate and glutamate metabolism in unclassified Bacteroides (metagenomic species pangenome msp_1493)
Subsystem of Gut microbiome atlas model msp_1493, a genome-scale metabolic model of unclassified Bacteroides (metagenomic species pangenome msp_1493). It holds 14 reactions.
The model file names no subsystems; reactions are grouped by the subsystem or pathway that their identifiers have in BiGG, VMH, KEGG or MetaCyc, so a group may be only a fragment of its pathway.

reaction | equation | compartment | EC | gene rule | PMID
L-Glutamate:NADP+ oxidoreductase (deaminating) | NADPH + NH3 + 2-Oxoglutarate + H+ => H2O + NADP + L-Glutamate | cytosol | 1.4.1.3, 1.4.1.4 | - | -
L-Glutamate:ammonia ligase (ADP-forming) | ATP + NH3 + L-Glutamate => ADP + Phosphate + L-Glutamine + H+ | cytosol | 6.3.1.2 | - | -
L-Glutamate:NADP+ oxidoreductase (transaminating) | NADPH + 2-Oxoglutarate + L-Glutamine + H+ => NADP + 2 L-Glutamate | cytosol | 1.4.1.13 | - | -
L-Glutamate 1-carboxy-lyase | L-Glutamate + H+ => CO2 + GABA | cytosol | 4.1.1.15, 4.1.1.19 | - | -
4-Aminobutanoate:2-oxoglutarate aminotransferase | 2-Oxoglutarate + GABA <=> L-Glutamate + 4-Oxobutanoate | cytosol | 2.6.1.19 | - | -
L-Aspartate:2-oxoglutarate aminotransferase | 2-Oxoglutarate + L-Aspartate <=> L-Glutamate + Oxaloacetate | cytosol | 2.6.1.1 | - | -
L-Glutamine amidohydrolase | H2O + L-Glutamine => NH3 + L-Glutamate | cytosol | 3.5.1.2, 3.5.1.38, 6.3.5.5 | - | -
L-aspartate:L-glutamine amido-ligase (AMP-forming) | H2O + ATP + L-Aspartate + L-Glutamine => PPi + AMP + L-Glutamate + L-Asparagine | cytosol | 6.3.5.4 | - | -
L-Asparagine amidohydrolase | H2O + L-Asparagine => NH3 + L-Aspartate | cytosol | 3.5.1.1, 3.5.1.38 | - | -
L-Aspartic acid:oxygen oxidoreductase (deaminating) | H2O + O2 + L-Aspartate => NH3 + H2O2 + Oxaloacetate | cytosol | 1.4.3.2, 1.4.3.16 | - | -
L-Aspartate:ammonia ligase (AMP-forming) | ATP + NH3 + L-Aspartate => PPi + AMP + L-Asparagine | cytosol | 6.3.1.1 | - | -
L-Aspartate ammonia-lyase | L-Aspartate => NH3 + Fumarate | cytosol | 3.5.1.38, 4.3.1.1 | - | -
L-Citrulline:L-aspartate ligase (AMP-forming) | ATP + L-Aspartate + Citrulline <=> PPi + AMP + L-Argininosuccinate | cytosol | 6.3.4.5 | - | -
N-(L-Argininosuccinate) arginie-lyase | L-Argininosuccinate => L-Arginine + Fumarate | cytosol | 4.3.2.1 | - | -